Organism: Lentzea xinjiangensis. Proteins placed by automatic annotation (unreviewed entries).

Member: tRNA (guanine(46)-N(7))-methyltransferase (EC 2.1.1.33). Genes: trmB (SAMN05216188_101277, A0A1H9A651)
  guanosine(46) in tRNA + S-adenosyl-L-methionine = N(7)-methylguanosine(46) in tRNA + S-adenosyl-L-homocysteine [RHEA:42708]

Pathway: N(7)-methylguanine-tRNA biosynthesis (trna modification) in Lentzea xinjiangensis.
